NAD(+) biosynthesis in Aspergillus minisclerotigenes

Class: Cofactor biosynthesis. Proteins placed by automatic annotation (unreviewed entries).

Sub-pathway: NAD(+) from nicotinamide D-ribonucleotide
Step 1 of 1: nicotinamide-nucleotide adenylyltransferase (EC 2.7.7.1). Genes: BDV30DRAFT_194347 (A0A5N6IT78)
  beta-nicotinamide D-ribonucleotide + ATP + H(+) = diphosphate + NAD(+) [RHEA:21360]

Sub-pathway: nicotinate D-ribonucleotide from nicotinate
Step 1 of 1: nicotinate phosphoribosyltransferase (EC 6.3.4.21). Genes: BDV30DRAFT_223061 (A0A5N6JGS7)
  5-phospho-alpha-D-ribose 1-diphosphate + nicotinate + ATP + H2O = nicotinate beta-D-ribonucleotide + ADP + phosphate + diphosphate [RHEA:36163]

Sub-pathway: quinolinate from L-kynurenine
Step 1 of 3: kynurenine 3-monooxygenase (EC 1.14.13.9). Genes: BNA4 (BDV30DRAFT_218169, A0A5N6IQL8)
  L-kynurenine + NADPH + O2 + H(+) = 3-hydroxy-L-kynurenine + NADP(+) + H2O [RHEA:20545]
Step 2 of 3: kynureninase (EC 3.7.1.3). Genes: BNA5 (BDV30DRAFT_218213, A0A5N6IQG7)
  L-kynurenine + H2O = anthranilate + L-alanine + H(+) [RHEA:16813]
  3-hydroxy-L-kynurenine + H2O = 3-hydroxyanthranilate + L-alanine + H(+) [RHEA:25143]
Step 3 of 3: 3-hydroxyanthranilate 3,4-dioxygenase (EC 1.13.11.6). Genes: BNA1 (BDV30DRAFT_224983, A0A5N6J9K3), BNA1 (BDV30DRAFT_204775, A0A5N6JFG4)
  3-hydroxyanthranilate + O2 = (2Z,4Z)-2-amino-3-carboxymuconate 6-semialdehyde [RHEA:17953]

Sub-pathway: nicotinate D-ribonucleotide from quinolinate
Step 1 of 1: nicotinate-nucleotide diphosphorylase (carboxylating) (EC 2.4.2.19). Genes: BDV30DRAFT_216468 (A0A5N6ITH9)
  nicotinate beta-D-ribonucleotide + CO2 + diphosphate = quinolinate + 5-phospho-alpha-D-ribose 1-diphosphate + 2 H(+) [RHEA:12733]

Sub-pathway: deamido-NAD(+) from nicotinate D-ribonucleotide
Step 1 of 1: nicotinate-nucleotide adenylyltransferase (EC 2.7.7.18); nicotinamide-nucleotide adenylyltransferase (EC 2.7.7.1). Genes: BDV30DRAFT_240928 (A0A5N6J068)
  nicotinate beta-D-ribonucleotide + ATP + H(+) = deamido-NAD(+) + diphosphate [RHEA:22860]
  beta-nicotinamide D-ribonucleotide + ATP + H(+) = diphosphate + NAD(+) [RHEA:21360]

Sub-pathway: NAD(+) from deamido-NAD(+) (L-Gln route)
Step 1 of 1: NAD(+) synthase (glutamine-hydrolyzing) (EC 6.3.5.1). Genes: BDV30DRAFT_209507 (A0A5N6J687)
  deamido-NAD(+) + L-glutamine + ATP + H2O = L-glutamate + AMP + diphosphate + NAD(+) + H(+) [RHEA:24384]
